Organism: Sus scrofa

Inferred computationally, by protein orthology, from the curated human pathway; names of forms and residue numbers follow that pathway's proteins.

Steps in order:

Step 1. Dimerization of PERK
Equation: 2 EIF2AK3 => PERK dimer
Location: endoplasmic reticulum membrane
Where:
  PERK dimer = complex of 2 EIF2AK3
Evidence (PubMed): 11907036, 17956313
Next: step 2

Step 2. EIF2AK3 (PERK) phosphorylates EIF2S1 (eIF2-alpha)Phosphorylation of eIF2-alpha by PERK
Equation: EIF2S1:EIF2S2:EIF2S3 + ATP => ADP + p-S52-EIF2S1:EIF2S2:EIF2S3
Location: cytosol
Enzyme or catalyst: PERK dimer [endoplasmic reticulum membrane], protein serine/threonine kinase activity (EC 2.7.11.-)
Where:
  EIF2S1:EIF2S2:EIF2S3 = complex of EIF2S2, A0A4X1U4D4, EIF2S3
  p-S52-EIF2S1:EIF2S2:EIF2S3 = complex of p-S52-EIF2S1 homologue A0A4X1U4D4, EIF2S2, EIF2S3
  p-S52-EIF2S1 homologue A0A4X1U4D4: with O-phospho-L-serine at 52
Evidence (PubMed): 10026192, 11907036, 12370288, 16288713, 18664456, 17956313

Members (4): A0A4X1U4D4, EIF2AK3, EIF2S2, EIF2S3

Pathway: PERK regulates gene expression
Reactome R-SSC-381042; GO: PERK-mediated unfolded protein response (GO:0036499)

Parent pathway: Unfolded Protein Response (UPR)

Evidence (PubMed): 18038217, 17956313, 18436705, 18048764